16S rRNA modification in Denitrificimonas caeni CE14

Genome GCF_027498055.1 (Gammaproteobacteria); 12 of 16 orthologous groups present.

- RsmA, 16S rRNA A1518 and A1519 N6-dimethyltransferase RsmA/KsgA/DIM1 (COG0030; EC 2.1.1.182): O6P33_RS00340 (WP_269818279.1, 270 aa)
- RsmB, 16S rRNA C967 or C1407 C5-methylase, RsmB/RsmF family (COG0144; EC 2.1.1.176): O6P33_RS03005 (WP_269818770.1, 437 aa)
- RsmC, 16S rRNA G1207 or 23S rRNA G1835 methylase RsmC/RlmG (COG2813; EC 2.1.1.172;EC 2.1.1.174): O6P33_RS04020 (WP_269818957.1, 332 aa), O6P33_RS11795 (WP_269817971.1, 374 aa)
- RsmD, 16S rRNA G966 N2-methylase RsmD (COG0742; EC 2.1.1.171): O6P33_RS02650 (WP_269818702.1, 195 aa)
- RsmE, 16S rRNA U1498 N3-methylase RsmE (COG1385; EC 2.1.1.193): O6P33_RS00585 (WP_269818328.1, 235 aa), O6P33_RS01680 (WP_269818525.1, 239 aa)
- RsmG, 16S rRNA G527 N7-methylase RsmG (COG0357; EC 2.1.1.170): O6P33_RS02045 (WP_269818594.1, 213 aa)
- RmsH, 16S rRNA C1402 N4-methylase RsmH (COG0275; EC 2.1.1.199): O6P33_RS12960 (WP_269818180.1, 313 aa)
- RsmI, 16S rRNA C1402 (ribose-2'-O) methylase RsmI (COG0313; EC 2.1.1.198): O6P33_RS00030 (WP_269818220.1, 291 aa)
- RimM, 16S rRNA maturation factor RimM (COG0806): O6P33_RS05615 (WP_269819224.1, 178 aa)
- RsuA, 16S rRNA U516 or 23S rRNA U2605 pseudouridylate synthase RsuA (COG1187; EC 5.4.99.19): O6P33_RS04670 (WP_269819064.1, 229 aa), O6P33_RS07555 (WP_269817180.1, 238 aa), O6P33_RS08710 (WP_269817398.1, 335 aa), O6P33_RS13150 (WP_269819547.1, 213 aa)
- YbeY, 16S rRNA maturation RNase YbeY (COG0319): O6P33_RS04045 (WP_269818962.1, 159 aa)
- RlmE, 16S rRNA U1369 methylase RlmE/FtsJ (COG0293): O6P33_RS12440 (WP_269818086.1, 211 aa)
Not found in this genome: IMP4 (COG2136), Nop10 (COG2260), Tsr3 (COG2042), GAR1 (COG3277)
